L-serine biosynthesis in Hyphomonas polymorpha PS728

Class: Amino-acid biosynthesis. Proteins placed by automatic annotation (unreviewed entries).

Sub-pathway: L-serine from 3-phospho-D-glycerate
Step 1 of 3: phosphoglycerate dehydrogenase (EC 1.1.1.95). Genes: HPO_04270 (A0A062VGM9)
  (2R)-3-phosphoglycerate + NAD(+) = 3-phosphooxypyruvate + NADH + H(+) [RHEA:12641]
Step 2 of 3: phosphoserine transaminase (EC 2.6.1.52). Genes: HPO_04280 (A0A062VLP0)
  O-phospho-L-serine + 2-oxoglutarate = 3-phosphooxypyruvate + L-glutamate [RHEA:14329]
Step 3 of 3: phosphoserine phosphatase (EC 3.1.3.3). Genes: HPO_01882 (A0A062VKF5)
  O-phospho-D-serine + H2O = D-serine + phosphate [RHEA:24873]
  O-phospho-L-serine + H2O = L-serine + phosphate [RHEA:21208]
